Pyridoxine 5'-phosphate biosynthesis in Rhodococcus spongiicola

Class: Cofactor biosynthesis. Proteins placed by automatic annotation (unreviewed entries).

Sub-pathway: pyridoxine 5'-phosphate from D-erythrose 4-phosphate
Step 3 of 5: phosphoserine transaminase (EC 2.6.1.52). Genes: serC (EF834_03025, A0A3S3B9R7)
  4-(phosphooxy)-L-threonine + 2-oxoglutarate = (R)-3-hydroxy-2-oxo-4-phosphooxybutanoate + L-glutamate [RHEA:16573]
  O-phospho-L-serine + 2-oxoglutarate = 3-phosphooxypyruvate + L-glutamate [RHEA:14329]
